Organism: Nelumbo nucifera
Source: SacredlotusCyc enzyme list, placed on PMN pathways by enzyme name (computationally predicted pathway/genome database)

Steps:
1. 2 ATP + L-glutamine + hydrogen carbonate + H2O => L-glutamate + carbamoyl phosphate + 2 ADP + phosphate + 2 H+ (EC 6.3.5.5)
   enzyme: carbamoyl phosphate synthetase, encoded by LOC104611000, LOC104600938, LOC104594765, LOC104588652
2. L-aspartate + carbamoyl phosphate => H+ + N-carbamoyl-L-aspartate + phosphate (EC 2.1.3.2)
   enzyme: aspartate carbamoyltransferase, encoded by LOC104594081, LOC104588044
3. H+ + N-carbamoyl-L-aspartate => (S)-dihydroorotate + H2O (EC 3.5.2.3)
   enzyme: dihydroorotase, encoded by LOC104599400, LOC104608207
4. an electron-transfer quinone + (S)-dihydroorotate [in] => an electron-transfer quinol + orotate [in] (EC 1.3.5.2; location: inner membrane (sensu Gram-negative Bacteria))
   enzyme: dihydroorotate dehydrogenase, encoded by LOC104592016
5. 5-phospho-α-D-ribose 1-diphosphate + orotate => orotidine 5'-phosphate + diphosphate (EC 2.4.2.10)
   enzyme: orotate phosphoribosyltransferase, encoded by LOC104608808
6. orotidine 5'-phosphate + H+ => UMP + CO2 (EC 4.1.1.23)
   enzyme: orotidine-5'-phosphate decarboxylase, encoded by LOC104608808
7. ATP + UMP => ADP + UDP (EC 2.7.4.22, 2.7.4.14)
   enzyme: UMP kinase, encoded by LOC104598600, LOC104609882, LOC104587412, LOC104612522, LOC104590333, LOC104603923, LOC104606422
8. ATP + UDP => ADP + UTP (EC 2.7.4.6)
   no enzyme is linked to this step in the database
9. ATP + UTP + L-glutamine + H2O => 2 H+ + ADP + phosphate + CTP + L-glutamate (EC 6.3.4.2)
   enzyme: CTP synthetase, encoded by LOC104610836, LOC104589866, LOC104605125

Genes (20): LOC104611000, LOC104600938, LOC104594765, LOC104588652, LOC104594081, LOC104588044, LOC104599400, LOC104608207, LOC104592016, LOC104608808, LOC104598600, LOC104609882, LOC104587412, LOC104612522, LOC104590333, LOC104603923, LOC104606422, LOC104610836, LOC104589866, LOC104605125

The pathway described above is: superpathway of pyrimidine ribonucleotides de novo biosynthesis

Identifier: PWY0-162
Synonyms: pyrimidine biosynthesis
Pathway class: Pyrimidine Ribonucleotide De Novo Biosynthesis
Part of: superpathway of pyrimidine deoxyribonucleotides de novo biosynthesis
Sub-pathways: UTP and CTP de novo biosynthesis; UMP biosynthesis I
Linked pathways: L-glutamine -> L-glutamine biosynthesis I; L-aspartate -> L-aspartate biosynthesis; CTP -> UTP and CTP dephosphorylation I -> pyrimidine deoxyribonucleotides de novo biosynthesis I
Evidence in the reference record: computational

Summary (from the reference record of this pathway):
General Background Pyrimidine and purine nucleoside triphosphates are the activated precursors of DNA and RNA. The pyrimidine deoxyribonucleoside triphosphates dCTP and dTTP are incorporated into DNA while the ribonucleoside triphosphates CTP and UTP are incorporated into RNA. In addition, their diphosphates form activated derivatives of other molecules, such as UDP-α-D-glucose, CMP-3-deoxy-β-D-manno-octulosonate and dTDP-α-D-fucopyranose, for use in biosynthesis of polysaccharides, glycoproteins and phospholipids [PMID 9576794, 12369616, 16024685, 16669783]. In addition to de novo biosynthesis, salvage pathways reutilize exogenous free bases and nucleosides and some of the resulting pyrimidine nucleotides can enter the de novo biosynthesis pathways (see pyrimidine ribonucleosides salvage I, pyrimidine nucleobases salvage I and pyrimidine deoxyribonucleosides salvage). The de novo biosynthetic pathways consume relatively large amounts of high energy phosphate and reducing power, and thus organisms prefer to use salvage pathways when possible. However, the de novo biosynthetic pathways are necessary when exogenous precursors are limiting. In order to conserve resources, the de novo pathways are regulated both by allosteric enzymes and at the gene expression level. These essential, evolutionarily conserved biosynthetic and salvage pathways are found in both prokaryotes and eukaryotes. The pyrimidine nucleotide de novo biosynthetic pathway derives in part from the central metabolic precursors oxaloacetate and D-ribose 5-phosphate. L-aspartate, a precursor of pyrimidine ribonucleotides, is derived from oxaloacetate, which is generated in the TCA cycle. About This Pathway The de novo biosynthesis of UMP appears to be one of the most ancient biochemical pathways as it is evolutionary conserved in all species. The pathway converts hydrogencarbonate, L-glutamine, L-aspartate and 5-phospho-α-D-ribose 1-diphosphate (PRPP) to UMP (UMP), a pyrimidine nucleotide that can be subsequently converted to all other pyrimidine nucleotides. The enzyme UMP kinase catalyzes the phosphorylation of UMP to form UDP. The eukaryotic enzyme also catalyzes the phosphorylation of CMP to CDP, and was thus named UMP/CMP kinase [PMID 15604701]. The penultimate enzyme in this pathway, nucleoside diphosphate kinase (NDK), catalyzes a reaction in which the terminal phosphate of a nucleoside triphosphate is transferred to a nucleoside diphosphate - in this case, the transfer of a phosphate from the purine ATP to the pyrimidine UDP, forming UTP. The enzyme has a broad substrate specificity, and is involved in the biosynthesis of several nucleoside-triphosphates, including formation of CTP from CDP. Interconversion between thymidine and cytidine nucleotides is possible only at the level of nucleoside triphosphates, by the glutamine (or ammonia)-dependent enzyme CTP synthase.
